Fatty acid biosynthesis in Reinekea marinisedimentorum

Class: Lipid metabolism. Proteins placed by automatic annotation (unreviewed entries).

Member: enoyl-[acyl-carrier-protein] reductase (NADH) (EC 1.3.1.9); trans-2-enoyl-CoA reductase (NAD(+)) (EC 1.3.1.44). Genes: fabV (BCF53_103137, A0A4V6NY45)
  a 2,3-saturated acyl-[ACP] + NAD(+) = a (2E)-enoyl-[ACP] + NADH + H(+) [RHEA:10240]
  a 2,3-saturated acyl-CoA + NAD(+) = a (2E)-enoyl-CoA + NADH + H(+) [RHEA:18177]
Member: 3-hydroxyacyl-[acyl-carrier-protein] dehydratase (EC 4.2.1.59); trans-2-decenoyl-[acyl-carrier-protein] isomerase (EC 5.3.3.14). Genes: fabA (BCF53_10649, A0A4R3I5N4)
  a (3R)-hydroxyacyl-[ACP] = a (2E)-enoyl-[ACP] + H2O [RHEA:13097]
  (3R)-hydroxydecanoyl-[ACP] = (2E)-decenoyl-[ACP] + H2O [RHEA:41860]
  (2E)-decenoyl-[ACP] = (3Z)-decenoyl-[ACP] [RHEA:23568]
Member: 3-oxoacyl-[acyl-carrier-protein] reductase (EC 1.1.1.100). Genes: BCF53_103219 (A0A4R3I9K3)
  a (3R)-hydroxyacyl-[ACP] + NADP(+) = a 3-oxoacyl-[ACP] + NADPH + H(+) [RHEA:17397]
Member: beta-ketoacyl-[acyl-carrier-protein] synthase I (EC 2.3.1.41). Genes: BCF53_10648 (A0A4R3I5N8)
  a fatty acyl-[ACP] + malonyl-[ACP] + H(+) = a 3-oxoacyl-[ACP] + holo-[ACP] + CO2 [RHEA:22836]
  (3Z)-decenoyl-[ACP] + malonyl-[ACP] + H(+) = 3-oxo-(5Z)-dodecenoyl-[ACP] + holo-[ACP] + CO2 [RHEA:54940]
Member: beta-ketoacyl-[acyl-carrier-protein] synthase I (EC 2.3.1.41); beta-ketoacyl-[acyl-carrier-protein] synthase II (EC 2.3.1.179). Genes: BCF53_103217 (A0A4V2UK26)
  a fatty acyl-[ACP] + malonyl-[ACP] + H(+) = a 3-oxoacyl-[ACP] + holo-[ACP] + CO2 [RHEA:22836]
  (9Z)-hexadecenoyl-[ACP] + malonyl-[ACP] + H(+) = 3-oxo-(11Z)-octadecenoyl-[ACP] + holo-[ACP] + CO2 [RHEA:55040]
Other members. Genes: acpP (BCF53_103218, A0A4R3IAL1), BCF53_105166 (A0A4V2UJW2)
